A KEGG organism pathway
Organism: Acinetobacter ursingii (Prokaryotes > Bacteria > other Gammaproteobacteria > Acinetobacter)
Projected from a reference pathway through KEGG orthologs, so not all of it need apply to this organism.
Only part of this genome's gene assignments is listed here.

[Reactions]
* Palmitoyl-CoA => Hexadecanoic acid. Palmitoyl-CoA + H2O <=> CoA + Hexadecanoic acid (R01274, EC 3.1.2.2, 3.1.2.20, 3.1.2.-). Catalysed by acyl-CoA thioesterase I: URS_2117; acyl-CoA thioesterase II: URS_0600; acyl-CoA thioesterase: URS_1630.
* Stearoyl-CoA => Oleoyl-CoA. Stearoyl-CoA + 2 Ferrocytochrome b5 + Oxygen + 2 H+ <=> Oleoyl-CoA + 2 Ferricytochrome b5 + 2 H2O (R02222, EC 1.14.19.1). Catalysed by stearoyl-CoA desaturase (Delta-9 desaturase): URS_1590.
* Palmitoyl-CoA => Palmitoleoyl-CoA. Palmitoyl-CoA + 2 Ferrocytochrome b5 + Oxygen + 2 H+ <=> Palmitoleoyl-CoA + 2 Ferricytochrome b5 + 2 H2O (R12173, EC 1.14.19.1). Catalysed by stearoyl-CoA desaturase (Delta-9 desaturase): URS_1590.

This pathway is Biosynthesis of unsaturated fatty acids - Acinetobacter ursingii.
KEGG pathway aug01040
Class: Metabolism > Lipid metabolism
